Reactions with no subsystem in Deinococcus marmoris DSM 12784
Subsystem of EMBL GEMs Deinococcus marmoris DSM 12784, a genome-scale metabolic model of Deinococcus marmoris DSM 12784. It holds 26 reactions and 16 genes.

- NAD+ + 1-Propanol ⇌ H+ + NADH + Propanal in the cytosol. Alcohol dehydrogenase (propanol) (EC 1.1.1.202), encoded by WP_029482034.1.
- NADP+ + Butanol → Butanal + H+ + NADPH in the cytosol. Alcohol dehydrogenase (butanol) NADP depnedent (EC 1.1.1, 1.1.1.-, 1.1.1.1), no gene assigned.
- Arsenate + Reduced thioredoxin → Arsenite + H2O + Oxidized thioredoxin in the cytosol. Arsenate reductase (thioredoxin) (EC 1.20.4.4), encoded by WP_029484662.1.
- (S)-3-Hydroxydodecanoyl-CoA ⇌ H2O + Trans Dodec 2 enoyl CoA in the cytosol. 3 hydroxyacyl CoA dehydratase  3 hydroxydodecanoyl CoA, encoded by WP_029481567.1 or WP_029482210.1.
- H+ + NADH + 2 NADP+ + Ferredoxin (reduced form 4:2) → NAD+ + 2 NADPH + Ferredoxin (oxidized form 4:2) in the cytosol. Ferredoxin : nadp reductase, encoded by WP_081845921.1.
- H+ + Bicarbonate ⇌ Carbonic acid in the cytosol. Carboxylic acid dissociation, no gene assigned.
- Acetoacetyl-CoA + H+ + NADH ⇌ NAD+ + S 3 Hydroxybutyryl CoA in the cytosol. 3 hydroxyacyl CoA dehydrogenase  acetoacetyl CoA, encoded by WP_029479824.1 or WP_029480812.1.
- S 3 Hydroxybutyryl CoA ⇌ Crotonoyl-CoA + H2O in the cytosol. 3 hydroxyacyl CoA dehydratase  3 hydroxybutanoyl CoA, encoded by WP_029481567.1 or WP_029482210.1.
- 4-Hydroxy-2-oxopentanoate → Acetaldehyde + Pyruvate in the cytosol. HOPNTAL3 (EC 4.1.3.39), no gene assigned.
- H+ + NADH + Ammonium + Pyruvate → L-Alanine + H2O + NAD+ in the cytosol. L-alanine dehydrogenase (EC 1.4.1.1), encoded by WP_029482188.1.
- 0.000215957 10-Formyltetrahydrofolate + 0.497466 L-Alanine + 0.000215957 S-Adenosyl-L-methionine + 0.286451 L-Arginine + 0.233442 L-Asparagine + 0.233442 L-Aspartate + 52.4155 ATP + 0.00504062 Calcium + 0.00504062 Chloride + 0.000557809 CoA + 9.68419e-05 Co2+ + 0.129292 CTP + 0.000686609 Cu2+ + 0.0886878 L-Cysteine + 0.0253397 DATP + 0.0261638 DCTP + 0.0261638 DGTP + 0.0253397 DTTP + 0.000215957 FAD + 0.00650293 Fe2+ + 0.00756142 Fe3+ + 0.254849 L-Glutamine + 0.254849 L-Glutamate + 0.59329 Glycine + 0.208303 GTP + 47.0666 H2O + 0.0917461 L-Histidine + 0.281354 L-Isoleucine + 0.189029 Potassium + 0.436303 L-Leucine + 0.332324 L-Lysine + 0.148832 L-Methionine + 0.00840103 Magnesium + 0.000215957 5,10-Methylenetetrahydrofolate + 0.000669178 Mn2+ + 9.68419e-05 Menaquinol 8 + 0.00177318 NAD+ + 0.000432883 NADP+ + 0.179414 L-Phenylalanine + 0.214074 L-Proline + 0.000215957 Pyridoxal 5'-phosphate + 0.000215957 Riboflavin + 0.208977 L-Serine + 0.004201 Sulfate + 0.000215957 5,6,7,8-Tetrahydrofolate + 0.000215957 Thiamine diphosphate + 0.245675 L-Threonine + 0.0550478 L-Tryptophan + 0.133541 L-Tyrosine + 0.0968419 Undecaprenyl-diphospho-N-acetylmuramoyl-(N-acetylglucosamine)-L-ala-D-glu-meso-2,6-diaminopimeloyl-D-ala-D-ala + 0.139553 UTP + 0.409798 L-Valine + 0.000330231 Zinc → 52.2462 ADP + 52.2462 H+ + 52.242 Phosphate + 0.749462 Diphosphate in the cytosol. Biomass reaction, no gene assigned.
- 5-Formamido-1-(5-phospho-D-ribosyl)imidazole-4-carboxamide → H2O + IMP in the cytosol. IMP cyclohydrolase (EC 3.5.4.10), encoded by WP_029479748.1.
- (S)-2-Acetolactate + H+ + NADPH → (R)-2,3-Dihydroxy-3-methylbutanoate + NADP+ in the cytosol. Acetohydroxy acid isomeroreductase (EC 1.1.1.86), encoded by WP_029480353.1.
- 3-Oxohexanoyl-CoA + CoA → Acetyl-CoA + Butanoyl-CoA in the cytosol. 3-ketoacyl-CoA thiolase (EC 2.3.1.9), encoded by WP_029483005.1.
- 3-Oxooctanoyl-CoA + CoA → Acetyl-CoA + Hexanoyl-CoA (n-C6:0CoA) in the cytosol. 3-ketoacyl-CoA thiolase (EC 2.3.1.9), encoded by WP_029483005.1.
- 3-Oxodecanoyl-CoA + CoA → Acetyl-CoA + Octanoyl-CoA (n-C8:0CoA) in the cytosol. 3-ketoacyl-CoA thiolase (EC 2.3.1.9), encoded by WP_029483005.1.
- 3-Oxododecanoyl-CoA + CoA → Acetyl-CoA + Decanoyl-CoA (n-C10:0CoA) in the cytosol. 3-ketoacyl-CoA thiolase (EC 2.3.1.9), encoded by WP_029483005.1.
- 3-Oxotetradecanoyl-CoA + CoA → Acetyl-CoA + Dodecanoyl-CoA (n-C12:0CoA) in the cytosol. 3-ketoacyl-CoA thiolase (EC 2.3.1.9), encoded by WP_029483005.1.
- 3-Oxohexadecanoyl-CoA + CoA → Acetyl-CoA + Tetradecanoyl-CoA (n-C14:0CoA) in the cytosol. 3-ketoacyl-CoA thiolase (EC 2.3.1.9), encoded by WP_029483005.1.
- 3-Phospho-D-glyceroyl phosphate + ADP ⇌ 3-Phospho-D-glycerate + ATP in the cytosol. Phosphoglycerate kinase, encoded by WP_029481746.1.
- 3-Phospho-D-glycerate ⇌ D-Glycerate 2-phosphate in the cytosol. Phosphoglycerate mutase (EC 5.4.2.12), encoded by WP_034413179.1.
- D-Glucose 6-phosphate + H2O → D-Glucose + Phosphate in the cytosol. PPGKr (EC 3.1.3.9), encoded by WP_051654959.1.
- 2 Reduced glutathione + S-Sulfo-L-cysteine ⇌ L-Cysteine + Oxidized glutathione + H+ + Sulfite in the cytosol. SCYSSL, no gene assigned.
- H2O + L Cystathionine → 2-Oxobutanoate + L-Cysteine + Ammonium in the cytosol. Cystathionine g lyase, encoded by WP_029482662.1.
- H2O + L Cystathionine → L-Homocysteine + Ammonium + Pyruvate in the cytosol. Cystathionine b lyase, encoded by WP_051655132.1.
- L-Homocysteine + L-Serine → H2O + L Cystathionine in the cytosol. Cystathionine b synthase, no gene assigned.